Pyruvate metabolism in Zymoseptoria brevis
Subsystem of Zymoseptoria_brevis_gca_000966595.ASM96659v1-M-810.5470989025257 (icakin/zt-temperature-prothioconazole), a genome-scale metabolic model of Zymoseptoria brevis. It holds 8 reactions and 4 genes.
The model file names no subsystems; reactions are grouped by the subsystem or pathway that their identifiers have in BiGG, VMH, KEGG or MetaCyc, so a group may be only a fragment of its pathway.

reaction | equation | compartment | EC | gene rule | PMID
(S)-Malate:NADP+ oxidoreductase(oxaloacetate-decarboxylating) (1.1.1.40) | (S)-malate + NADP(3-) -> carbon dioxide + NADPH(4-) + pyruvate | mitochondrion | 1.1.1.40, 1.1.1.38 | KJY00632 | -
D-lactate dehydrogenase (cytochrome) (1.1.2.4) | 2 ferricytochrome c [mitochondrion] + (R)-lactate [cytosol] -> 2 ferrocytochrome c [mitochondrion] + 2 H+ [cytosol] + pyruvate [cytosol] | several | 1.1.2.4 | KJY00415 | -
acetyl-CoA:glyoxylate C-acetyltransferase (thioester-hydrolysing. carboxymethyl-forming);L-Malate glyoxylate-lyase (CoA-acetylating) (2.3.3.9) | acetyl-CoA(4-) + glyoxylate + water -> coenzyme A(4-) + H+ + (S)-malate | cytosol | 2.3.3.9 | KJX95367 | -
(S)-malate:NAD+ oxidoreductase (decarboxylating) (1.1.1.38|1.1.1.39) | (S)-malate + NAD(1-) -> carbon dioxide + NADH(2-) + pyruvate | cytosol | 1.1.1.38, 1.1.1.39 | KJY00632 | -
(S)-Malate:NADP+ oxidoreductase(oxaloacetate-decarboxylating) (1.1.1.40) | (S)-malate + NADP(3-) -> carbon dioxide + NADPH(4-) + pyruvate | cytosol | 1.1.1.40, 1.1.1.38 | KJY00632 | -
acetyl-CoA:glyoxylate C-acetyltransferase (thioester-hydrolysing. carboxymethyl-forming);L-Malate glyoxylate-lyase (CoA-acetylating) (2.3.3.9) | acetyl-CoA(4-) + glyoxylate + water -> coenzyme A(4-) + H+ + (S)-malate | peroxisome | 2.3.3.9 | KJX95367 | -
NTP:pyruvate O2-phosphotransferase (2.7.1.40) | CDP(3-) + H+ + phosphonatoenolpyruvate -> CTP(4-) + pyruvate | cytosol | 2.7.1.40 | KJY02331 | -
oxaloacetate carboxy-lyase (pyruvate-forming) | H+ + oxaloacetate(2-) -> carbon dioxide + pyruvate | cytosol | 4.1.3.17, 4.1.1.3, 1.1.1.38, 1.1.1.40, 4.1.1.112 | KJY00632 | -